AGORA2 Clostridium clostridioforme 90A6: Alanine and aspartate metabolism
Organism: Clostridium clostridioforme 90A6
10 reactions and 22 genes.

1. Alanine Racemase, EC 5.1.1.1
   L-alanine ⇌ D-alanine  (cytosol)
   Genes: 999406.3.642.peg or 999406.3.1207.peg or 999406.3.2126.peg
   Rhea 20252; KEGG R00401; MetaNetX MNXR95693

2. D-alanine--D-alanine ligase (EC 6.3.2.4)
   2 D-alanine + ATP → ADP + D-Alanyl-D-alanine + H+ + phosphate  (cytosol)
   MetaNetX MNXR614

3. N-Acetyl-L-Aspartate Amidohydrolase, EC 3.5.1.15
   N-acetyl-L-aspartate(2-) + H2O → Acetate + L-aspartate  (cytosol)
   Genes: HMPREF1083_RS24465
   MetaNetX MNXR101806

4. Argininosuccinate Synthase, EC 6.3.4.5
   L-aspartate + ATP + L-citrulline → AMP + N(omega)-(L-Arginino)succinate + H+ + Diphosphate  (cytosol)
   Genes: 999406.3.4715_23.peg
   Rhea 10935; KEGG R01954; MetaNetX MNXR95949

5. Argininosuccinate Lyase, EC 4.3.2.1
   N(omega)-(L-Arginino)succinate ⇌ L-arginine + Fumarate  (cytosol)
   Genes: 999406.3.4706_26.peg or 999406.3.652_25.peg
   Rhea 24023; KEGG R01086; MetaNetX MNXR95948

6. Asparagine Synthase (Glutamine-Hydrolysing), EC 6.3.5.4
   L-aspartate + ATP + L-glutamine + H2O → AMP + L-asparagine + L-glutamate + H+ + Diphosphate  (cytosol)
   Genes: 999406.3.811_11.peg
   Rhea 12231; KEGG R00578; MetaNetX MNXR96059

7. L-Asparagine Amidohydrolase / Cyanoamino Acid Metabolism / Nitrogen Metabolism Ec:3.5.1.1 Ec:3.5.1.38
   L-asparagine + H2O → L-aspartate + Ammonium  (cytosol)
   Genes: 999406.3.12_15.peg or 999406.3.6010_15.peg
   MetaNetX MNXR81754

8. asparagine synthetase, EC 6.3.1.1
   L-aspartate + ATP + Ammonium → AMP + L-asparagine + H+ + Diphosphate  (cytosol)
   Genes: 999406.3.4804.peg
   MetaNetX MNXR81756

9. L-aspartase, EC 4.3.1.1
   L-aspartate → Fumarate + Ammonium  (cytosol)
   Genes: WP_002585256.1 or HMPREF1083_RS11495
   Rhea 16604; KEGG R00490; MetaNetX MNXR96099

10. Aspartate Transaminase, EC 2.6.1.1
   2-Oxoglutarate + L-aspartate ⇌ L-glutamate + Oxaloacetate  (cytosol)
   Genes: 999406.3.1651.peg or 999406.3.1918.peg or 999406.3.3466.peg or 999406.3.4582.peg or 999406.3.4583.peg or 999406.3.4883.peg or 999406.3.4885.peg or 999406.3.5022.peg or 999406.3.835.peg
   Rhea 21827; KEGG R00355; MetaNetX MNXR96079